Organism: Saccharum spontaneum
Source: MapMan bin assignment (PLAZA 5.0)

ATPase component (1):
Sspon.03G0020260-3C

Regulatory component (5):
Sspon.08G0009130-1A Sspon.08G0009130-1P Sspon.08G0009130-2B Sspon.08G0009130-3C Sspon.08G0009130-4D

MapMan bin: Vesicle trafficking > endocytic trafficking > ESCRT-mediated sorting > VPS4-VTA1 ESCRT-disassembly complex
Identifier: 22.4.1.4
Parent bin: Vesicle trafficking > endocytic trafficking > ESCRT-mediated sorting
Child terms with annotated genes: Vesicle trafficking > endocytic trafficking > ESCRT-mediated sorting > VPS4-VTA1 ESCRT-disassembly complex > ATPase component VPS4/SKD1 (1); Vesicle trafficking > endocytic trafficking > ESCRT-mediated sorting > VPS4-VTA1 ESCRT-disassembly complex > regulatory component VTA1 (5)
